# Nitrogen metabolism - Paenilisteria weihenstephanensis
KEGG pathway lwi00910
Organism: Paenilisteria weihenstephanensis (Prokaryotes > Bacteria > Bacilli > Paenilisteria)
The steps and any description are KEGG's general ones. This genome's genes are matched to them by orthology.
Class: Metabolism > Energy metabolism

## Assimilatory nitrate reduction, nitrate => ammonia (module M00531, partly present)
Step 1: Nitrate <=> Nitrite. Nitrite + Acceptor + H2O <=> Nitrate + Reduced acceptor (R00798, EC 1.7.99.-). Catalysed by nitrate reductase / nitrite oxidoreductase, alpha subunit: narZ (UE46_11980); nitrate reductase / nitrite oxidoreductase, beta subunit: narH (UE46_11975); nitrate reductase gamma subunit: UE46_11965.
Step 2: Nitrite => Ammonia. Ammonia + 3 NAD+ + 2 H2O <=> Nitrite + 3 NADH + 3 H+ (R00787, EC 1.7.1.4). Catalysed by nitrite reductase [NAD(P)H] small subunit: UE46_01305; nitrite reductase [NAD(P)H] large subunit: UE46_01300. Alternatively: Ammonia + 3 NADP+ + 2 H2O <=> Nitrite + 3 NADPH + 3 H+ (R00789, EC 1.7.1.4). Catalysed by nitrite reductase [NAD(P)H] small subunit: UE46_01305; nitrite reductase [NAD(P)H] large subunit: UE46_01300.

## Further reactions
Nitrate => Nitrite. Nitrate + Hydroquinone <=> Nitrite + Quinone + H2O (R09497, EC 1.7.5.1). Catalysed by nitrate reductase / nitrite oxidoreductase, alpha subunit: narZ; nitrate reductase / nitrite oxidoreductase, beta subunit: narH; nitrate reductase gamma subunit: UE46_11965.
Carbamoyl phosphate => Carbamate. ATP + Carbamate <=> ADP + Carbamoyl phosphate (R01395, EC 2.7.2.2). Catalysed by carbamate kinase: UE46_03795.
Ammonia => L-Glutamine. ATP + L-Glutamate + Ammonia <=> ADP + Orthophosphate + L-Glutamine (R00253, EC 6.3.1.2). Catalysed by glutamine synthetase: UE46_08085.
L-Glutamate <=> Ammonia. L-Glutamate + NADP+ + H2O <=> 2-Oxoglutarate + Ammonia + NADPH + H+ (R00248, EC 1.4.1.13, 1.4.1.4). Catalysed by glutamate dehydrogenase (NADP+): UE46_13680; glutamate synthase (NADPH) large chain: UE46_10735; glutamate synthase (NADPH) small chain: UE46_10730.
L-Glutamine => L-Glutamate. 2 L-Glutamate + NADP+ <=> L-Glutamine + 2-Oxoglutarate + NADPH + H+ (R00114, EC 1.4.1.13). Catalysed by glutamate synthase (NADPH) large chain: UE46_10735; glutamate synthase (NADPH) small chain: UE46_10730.
CO2 => HCO3-. HCO3- + H+ <=> CO2 + H2O (R10092, EC 4.2.1.1). Catalysed by carbonic anhydrase: UE46_10255, UE46_12580.

## Other genes on the map
UE46_11960: MFS transporter [K02575]
